Amino acid metabolism > biosynthesis > aspartate family > aspartate-derived amino acids > isoleucine > acetolactate synthase complex
Solanum tuberosum, MapMan bin assignment (PLAZA 5.0)

Identifier: 4.1.2.2.8.3
Parent bin: Amino acid metabolism > biosynthesis > aspartate family > aspartate-derived amino acids > isoleucine
Child terms with annotated genes: Amino acid metabolism > biosynthesis > aspartate family > aspartate-derived amino acids > isoleucine > acetolactate synthase complex > catalytic subunit (3); Amino acid metabolism > biosynthesis > aspartate family > aspartate-derived amino acids > isoleucine > acetolactate synthase complex > regulatory subunit (1)

Amino acid metabolism > biosynthesis > aspartate family > aspartate-derived amino acids > isoleucine > acetolactate synthase complex > catalytic subunit (3):
LOC102588606, LOC102594064, LOC102595762

Amino acid metabolism > biosynthesis > aspartate family > aspartate-derived amino acids > isoleucine > acetolactate synthase complex > regulatory subunit (1):
LOC102600503
